Lipid metabolism > phytosterol biosynthesis > plant sterol pathway > sterol C-24 methyltransferase
Capsicum annuum, MapMan bin assignment (PLAZA 5.0)

Identifier: 5.5.1.1
Parent bin: Lipid metabolism > phytosterol biosynthesis > plant sterol pathway

Genes assigned to this bin (4):
CAN.G1489.25 CAN.G219.54 CAN.G128.10 CAN.G588.104
